Organism: Mus musculus (translated from human by orthology)

Regulation collected from pathway and interaction resources:
1. Csnk2a1 (Casein kinase II subunit alpha) activates [this gene product] [HPRD, PhosphoPoint, PhosphoSite, SIGNOR, iPTMnet; PMID 16426576]
2. Binding partners, no direction known: Eef1a1 [HPRD, SPIKE; PMID 18649364]

Target: Tspyl1
Identifier: O88852
Protein name: Testis-specific Y-encoded-like protein 1